KDO(2)-lipid A biosynthesis in Altericroceibacterium indicum

Class: Glycolipid biosynthesis. Proteins placed by automatic annotation (unreviewed entries).

Other members. Genes: acpP (GRI39_01180, A0A845A5P5)
